A KEGG organism pathway
Organism: Kazachstania africana (Eukaryotes > Fungi > Ascomycetes > Saccharomycetes)
Genes are placed on KEGG's reference pathway by orthology. The organism may not use every step.

## Interactions and regulation (reference wiring, genes placed by orthology)
  Key: -> activation, -| inhibition, => induced expression, =| repressed expression, --- binding, -+- dissociation, ..> indirect effect, -/- lost interaction, ... state change.
  KAFR0B06780/KAFR0C02130 -> KAFR0C03450
  KAFR0C03450 -> KAFR0A00270
  KAFR0A00270 -+- the complex of KAFR0G01000 + KAFR0G01970
  the complex of KAFR0G01000 + KAFR0G01970 -> KAFR0F01840; the complex of KAFR0A01760 + KAFR0A08360
  the complex of KAFR0G01000 + KAFR0G01970 --- KAFR0B05330
  KAFR0F01840 --- KAFR0K00480
  KAFR0K00480 -> KAFR0B06320
  KAFR0B06320 -> the complex of KAFR0A01760 + KAFR0A08360; KAFR0D03950
  KAFR0A07320/KAFR0F00520 -| KAFR0C03450; KAFR0G00330 (phosphorylation)
  KAFR0G00330 -> KAFR0A00270
  KAFR0B02100 -| KAFR0C03450; KAFR0G00330 (ubiquitination)
  KAFR0A03160 -| KAFR0A00270
  KAFR0D05110/KAFR0E03750 -| KAFR0B06320
  KAFR0H02780 -| KAFR0B06320
  KAFR0E03160 --- KAFR0B06320; the complex of KAFR0A01760 + KAFR0A08360; KAFR0K00480
  KAFR0A01760 -> KAFR0A06190 (phosphorylation)
  KAFR0A06190 -> KAFR0B00920 (phosphorylation)
  KAFR0B00920 -> KAFR0C02840/KAFR0F03900 (phosphorylation)
  KAFR0C02840/KAFR0F03900 -> KAFR0D03950; KAFR0D04350/KAFR0D04820; KAFR0F01840 (phosphorylation)
  KAFR0C02840/KAFR0F03900 -| KAFR0H01400 (phosphorylation)
  KAFR0H01400 -| KAFR0D04350/KAFR0D04820
  KAFR0D04350/KAFR0D04820 --- KAFR0A03700/KAFR0B05280
  KAFR0D04350/KAFR0D04820 => KAFR0D00480
  KAFR0F01840 -| the complex of KAFR0F00940 + KAFR0E03030
  KAFR0D00390 --- KAFR0A06190
  KAFR0H02710/KAFR0L01070 -| KAFR0C02840/KAFR0F03900 (dephosphorylation)
  KAFR0J01110 -| KAFR0C02840/KAFR0F03900 (dephosphorylation)
  KAFR0F00580/KAFR0K02130 -> KAFR0G00330
  KAFR0C01440/KAFR0K02490 -> KAFR0G01080 (phosphorylation)
  KAFR0G01080 -> KAFR0A01420 (phosphorylation)
  KAFR0A01420 -> KAFR0A03710 (phosphorylation)
  KAFR0A03710 -> KAFR0E01810 (phosphorylation)
  KAFR0E01810 -> KAFR0E00800 (phosphorylation)
  KAFR0E01810 -> KAFR0A03680; the complex of KAFR0K01930/KAFR0L01860 + KAFR0D00580
  KAFR0E01810 -| KAFR0A02310 (indirect effect)
  KAFR0A02310 -> the complex of KAFR0E03030 + KAFR0A00990/KAFR0A05420 (dephosphorylation)
  KAFR0A03680 => KAFR0A06380/KAFR0F03830/KAFR0I02620
  KAFR0E00800 => KAFR0A06380/KAFR0F03830/KAFR0I02620
  KAFR0H02710/KAFR0L01070 -| KAFR0E01810 (dephosphorylation)
  KAFR0J01110 -| KAFR0E01810 (dephosphorylation)
  KAFR0A08220/KAFR0C01500/KAFR0L00450 -> KAFR0G03080
  KAFR0G03080 -> KAFR0A03120/KAFR0B00480
  KAFR0A03120/KAFR0B00480 -> KAFR0G01080; the complex of KAFR0D02120 + KAFR0D03950
  KAFR0A06550/KAFR0F03730 -> KAFR0G03080
  KAFR0A05640 -> KAFR0A03120/KAFR0B00480
  KAFR0B02410 -| KAFR0A03120/KAFR0B00480
  KAFR0E03630 -| KAFR0A03120/KAFR0B00480
  KAFR0F02740/KAFR0I01360 -> KAFR0A03710; KAFR0E01810
  KAFR0D00580 => KAFR0A06380/KAFR0F03830/KAFR0I02620
  KAFR0F03470 -> KAFR0B06320
  KAFR0B06320 -> the complex of KAFR0A08360 + KAFR0A01760
  KAFR0B06320 --- KAFR0D00390
  the complex of KAFR0A08360 + KAFR0A01760 -> KAFR0A06190 (phosphorylation)
  KAFR0A06190 -> KAFR0G01810 (phosphorylation)
  KAFR0G01810 -> KAFR0B02980 (phosphorylation)
  KAFR0B02980 -> KAFR0A07030; KAFR0I00730; KAFR0A02320; KAFR0D00820 (phosphorylation)
  KAFR0B02980 -| KAFR0A07440; the complex of KAFR0D03200 + KAFR0K01370 (phosphorylation)
  KAFR0A02320 --- KAFR0A03700/KAFR0B05280
  KAFR0A02320 => KAFR0E02930
  KAFR0I00730 => KAFR0C01000/KAFR0F02240
  KAFR0A07030 => KAFR0C01000/KAFR0F02240
  KAFR0D00820 -| the complex of KAFR0E03030 + KAFR0A05410
  KAFR0A07440 -> the complex of KAFR0H00870 + KAFR0C04740
  KAFR0A07440 -| KAFR0A08710/KAFR0A08720/KAFR0C00150 (expression)
  the complex of KAFR0H00870 + KAFR0C04740 -| KAFR0A08710/KAFR0A08720/KAFR0C00150 (expression)
  the complex of KAFR0D03200 + KAFR0K01370 -| KAFR0F01630
  KAFR0F01630 -| the complex of KAFR0E03030 + KAFR0A00990/KAFR0A05420 (phosphorylation)
  KAFR0F03470 -> KAFR0K02000 (indirect effect)
  KAFR0K02000 -> KAFR0B06320
  KAFR0K02000 --- KAFR0A06190; KAFR0D00390; KAFR0G01810
  KAFR0H00830 --- KAFR0D00390
  KAFR0D02240 -> KAFR0F00180 (phosphorylation)
  KAFR0F00180 -| KAFR0J00700 (phosphorylation)
  KAFR0J00700 -> KAFR0C04590/KAFR0F04340 (phosphorylation)
  KAFR0C04590/KAFR0F04340 -> KAFR0G01810 (phosphorylation)
  KAFR0F02450 -| KAFR0B02980 (dephosphorylation)
  KAFR0H02710/KAFR0L01070 -| KAFR0B02980 (dephosphorylation)
  KAFR0B05710/KAFR0E03940/KAFR0H02300 -> KAFR0F03470
  KAFR0F03470 -> KAFR0K02000
  KAFR0F03470 --- KAFR0B06320
  KAFR0K02000 -> KAFR0K00480
  KAFR0B06320 -> KAFR0A01760; KAFR0B02630/KAFR0B05300
  KAFR0B02630/KAFR0B05300 -> KAFR0A01760
  KAFR0D04350/KAFR0D04820 --- KAFR0C00250/KAFR0H01220
  KAFR0D00390 -> KAFR0A06190
  KAFR0H00830 -> KAFR0D00390

## Genes
  KAFR0B06780 (KAFR_0B06780): hypothetical protein [K11234]
  KAFR0C02130 (KAFR_0C02130): hypothetical protein [K11234]
  KAFR0F00580 (KAFR_0F00580): hypothetical protein [K11235]
  KAFR0K02130 (KAFR_0K02130): hypothetical protein [K11235]
  KAFR0C03450 (KAFR_0C03450): hypothetical protein [K11213]
  KAFR0G00330 (KAFR_0G00330): hypothetical protein [K04627]
  KAFR0A07320 (KAFR_0A07320): hypothetical protein [K02218; EC 2.7.11.1]
  KAFR0F00520 (KAFR_0F00520): hypothetical protein [K02218; EC 2.7.11.1]
  KAFR0B02100 (KAFR_0B02100): hypothetical protein [K10591; EC 2.3.2.26]
  KAFR0A00270 (KAFR_0A00270): hypothetical protein [K19860]
  KAFR0G01970 (KAFR_0G01970): hypothetical protein [K04536]
  KAFR0G01000 (KAFR_0G01000): hypothetical protein [K07973]
  KAFR0A03160 (KAFR_0A03160): hypothetical protein [K19838]
  KAFR0K00480 (KAFR_0K00480): hypothetical protein [K11236]
  KAFR0B06320 (KAFR_0B06320): hypothetical protein [K04393]
  KAFR0D05110 (KAFR_0D05110): hypothetical protein [K19839]
  KAFR0E03750 (KAFR_0E03750): hypothetical protein [K19839]
  KAFR0H02780 (KAFR_0H02780): hypothetical protein [K19840]
  KAFR0E03160 (KAFR_0E03160): hypothetical protein [K11237]
  KAFR0A01760 (KAFR_0A01760): hypothetical protein [K04409; EC 2.7.11.1]
  KAFR0A08360 (KAFR_0A08360): hypothetical protein [K19833; EC 2.7.11.1]
  KAFR0D03950 (KAFR_0D03950): hypothetical protein [K11238]
  KAFR0A06190 (KAFR_0A06190): hypothetical protein [K11228; EC 2.7.11.25]
  KAFR0D00390 (KAFR_0D00390): hypothetical protein [K19841]
  KAFR0B05330 (KAFR_0B05330): hypothetical protein [K11239]
  KAFR0B00920 (KAFR_0B00920): hypothetical protein [K11226; EC 2.7.12.2]
  KAFR0C02840 (KAFR_0C02840): hypothetical protein [K04371; EC 2.7.11.24]
  KAFR0F03900 (KAFR_0F03900): hypothetical protein [K04371; EC 2.7.11.24]
  KAFR0H02710 (KAFR_0H02710): hypothetical protein [K19806; EC 3.1.3.48]
  KAFR0L01070 (KAFR_0L01070): hypothetical protein [K19806; EC 3.1.3.48]
  KAFR0J01110 (KAFR_0J01110): hypothetical protein [K11240; EC 3.1.3.48]
  KAFR0D04350 (KAFR_0D04350): hypothetical protein [K11215]
  KAFR0D04820 (KAFR_0D04820): hypothetical protein [K11215]
  KAFR0H01400 (KAFR_0H01400): hypothetical protein [K11241]
  KAFR0A03700 (KAFR_0A03700): hypothetical protein [K12412]
  KAFR0B05280 (KAFR_0B05280): hypothetical protein [K12412]
  KAFR0D00480 (KAFR_0D00480): hypothetical protein [K11243]
  KAFR0F01840 (KAFR_0F01840): hypothetical protein [K06652]
  KAFR0F00940 (KAFR_0F00940): hypothetical protein [K06650]
  KAFR0E03030 (KAFR_0E03030): hypothetical protein [K04563; EC 2.7.11.22]
  KAFR0A08220 (KAFR_0A08220): hypothetical protein [K11244]
  KAFR0C01500 (KAFR_0C01500): hypothetical protein [K11244]
  KAFR0L00450 (KAFR_0L00450): hypothetical protein [K11244]
  KAFR0A06550 (KAFR_0A06550): hypothetical protein [K11245]
  KAFR0F03730 (KAFR_0F03730): hypothetical protein [K11245]
  KAFR0G03080 (KAFR_0G03080): hypothetical protein [K19842]
  KAFR0A05640 (KAFR_0A05640): hypothetical protein [K19843]
  KAFR0F03050 (KAFR_0F03050): hypothetical protein [K00888; EC 2.7.1.67]
  KAFR0B06280 (KAFR_0B06280): hypothetical protein [K00889; EC 2.7.1.68]
  KAFR0H01810 (KAFR_0H01810): hypothetical protein [K00889; EC 2.7.1.68]
  KAFR0A03120 (KAFR_0A03120): hypothetical protein [K04513]
  KAFR0B00480 (KAFR_0B00480): hypothetical protein [K04513]
  KAFR0B02410 (KAFR_0B02410): hypothetical protein [K19844]
  KAFR0E03630 (KAFR_0E03630): hypothetical protein [K19845]
  KAFR0D02120 (KAFR_0D02120): hypothetical protein [K17971]
  KAFR0G01080 (KAFR_0G01080): hypothetical protein [K02677; EC 2.7.11.13]
  KAFR0C01440 (KAFR_0C01440): hypothetical protein [K06276; EC 2.7.11.1]
  KAFR0K02490 (KAFR_0K02490): hypothetical protein [K06276; EC 2.7.11.1]
  KAFR0A01420 (KAFR_0A01420): hypothetical protein [K11229; EC 2.7.11.25]
  KAFR0A03710 (KAFR_0A03710): hypothetical protein [K08294; EC 2.7.12.2]
  KAFR0F02740 (KAFR_0F02740): hypothetical protein [K19846]
  KAFR0I01360 (KAFR_0I01360): hypothetical protein [K19846]
  KAFR0E01810 (KAFR_0E01810): hypothetical protein [K04464; EC 2.7.11.24]
  KAFR0E00800 (KAFR_0E00800): hypothetical protein [K09265]
  KAFR0A06380 (KAFR_0A06380): hypothetical protein [K00706; EC 2.4.1.34]
  KAFR0F03830 (KAFR_0F03830): hypothetical protein [K00706; EC 2.4.1.34]
  KAFR0I02620 (KAFR_0I02620): hypothetical protein [K00706; EC 2.4.1.34]
  KAFR0A03680 (KAFR_0A03680): hypothetical protein [K15174]
  KAFR0K01930 (KAFR_0K01930): hypothetical protein [K06649]
  KAFR0L01860 (KAFR_0L01860): hypothetical protein [K06649]
  KAFR0D00580 (KAFR_0D00580): hypothetical protein [K06648]
  KAFR0A02310 (KAFR_0A02310): hypothetical protein [K02555; EC 3.1.3.48]
  KAFR0A00990 (KAFR_0A00990): hypothetical protein [K23469]
  KAFR0A05420 (KAFR_0A05420): hypothetical protein [K23469]
  KAFR0F03470 (KAFR_0F03470): hypothetical protein [K19849]
  KAFR0K02000 (KAFR_0K02000): hypothetical protein [K11246]
  KAFR0H00830 (KAFR_0H00830): hypothetical protein [K19850]
  KAFR0D02240 (KAFR_0D02240): hypothetical protein [K11231; EC 2.7.13.3]
  KAFR0F00180 (KAFR_0F00180): hypothetical protein [K11232]
  KAFR0J00700 (KAFR_0J00700): hypothetical protein [K11233]
  KAFR0C04590 (KAFR_0C04590): hypothetical protein [K11230; EC 2.7.11.25]
  KAFR0F04340 (KAFR_0F04340): hypothetical protein [K11230; EC 2.7.11.25]
  KAFR0G01810 (KAFR_0G01810): hypothetical protein [K11227; EC 2.7.12.2]
  KAFR0B02980 (KAFR_0B02980): hypothetical protein [K04441; EC 2.7.11.24]
  KAFR0F02450 (KAFR_0F02450): hypothetical protein [K19704; EC 3.1.3.16]
  KAFR0A07030 (KAFR_0A07030): hypothetical protein [K19815]
  KAFR0I00730 (KAFR_0I00730): hypothetical protein [K19807]
  KAFR0C01000 (KAFR_0C01000): hypothetical protein [K00006; EC 1.1.1.8]
  KAFR0F02240 (KAFR_0F02240): hypothetical protein [K00006; EC 1.1.1.8]
  KAFR0A02320 (KAFR_0A02320): hypothetical protein [K09468]
  KAFR0E02930 (KAFR_0E02930): hypothetical protein [K03781; EC 1.11.1.6]
  KAFR0A07440 (KAFR_0A07440): hypothetical protein [K09051]
  KAFR0H00870 (KAFR_0H00870): hypothetical protein [K06665]
  KAFR0C04740 (KAFR_0C04740): hypothetical protein [K06666]
  KAFR0A08710 (KAFR_0A08710): hypothetical protein [K17741; EC 1.1.1.283]
  KAFR0A08720 (KAFR_0A08720): hypothetical protein [K17741; EC 1.1.1.283]
  KAFR0C00150 (KAFR_0C00150): hypothetical protein [K17741; EC 1.1.1.283]
  KAFR0D00820 (KAFR_0D00820): hypothetical protein [K03085]
  KAFR0A05410 (KAFR_0A05410): hypothetical protein [K06651]
  KAFR0D03200 (KAFR_0D03200): hypothetical protein [K02515; EC 2.7.11.-]
  KAFR0K01370 (KAFR_0K01370): hypothetical protein [K02516; EC 2.1.1.320]
  KAFR0F01630 (KAFR_0F01630): hypothetical protein [K03114; EC 2.7.11.1]
  KAFR0B05710 (KAFR_0B05710): hypothetical protein [K06009; EC 3.4.23.41]
  KAFR0E03940 (KAFR_0E03940): hypothetical protein [K06009; EC 3.4.23.41]
  KAFR0H02300 (KAFR_0H02300): hypothetical protein [K06009; EC 3.4.23.41]
  KAFR0B02630 (KAFR_0B02630): hypothetical protein [K06630]
  KAFR0B05300 (KAFR_0B05300): hypothetical protein [K06630]
  KAFR0C00250 (KAFR_0C00250): hypothetical protein [K09448]
  KAFR0H01220 (KAFR_0H01220): hypothetical protein [K09448]

Name of this pathway: MAPK signaling pathway - yeast - Kazachstania africana
KEGG pathway kaf04011
Class: Environmental Information Processing > Signal transduction
